# Cell cycle organisation > cell cycle control > cyclin-dependent regulation > cyclin activities > cyclin (CYCP)

Organism: Selaginella moellendorffii
Source: MapMan bin assignment (PLAZA 5.0)

Genes assigned to this bin (2):
- SMO269G0010
- SMO343G0023

Identifier: 13.1.1.1.7
Parent bin: Cell cycle organisation > cell cycle control > cyclin-dependent regulation > cyclin activities
